Pathway: Glyoxylate and dicarboxylate metabolism - Duffyella gerundensis
KEGG pathway ege00630
Organism: Duffyella gerundensis (Prokaryotes > Bacteria > Enterobacteria > Duffyella)
Derived from the reference map by orthology, which does not show that the pathway is active here.
Class: Metabolism > Carbohydrate metabolism

Glyoxylate cycle (module M00012, partly present):
1) Acetyl-CoA + Oxaloacetate <=> Citrate. Citrate + CoA <=> Acetyl-CoA + H2O + Oxaloacetate (R00351, EC 2.3.3.1). Catalysed by citrate synthase: gltA (EM595_1109).
2) Citrate <=> cis-Aconitate. Citrate <=> cis-Aconitate + H2O (R01325, EC 4.2.1.3). Catalysed by aconitate hydratase: acnA (EM595_1948); aconitate hydratase 2 / 2-methylisocitrate dehydratase: acnB (EM595_0757).
3) cis-Aconitate <=> Isocitrate. Isocitrate <=> cis-Aconitate + H2O (R01900, EC 4.2.1.3). Catalysed by aconitate hydratase: acnA; aconitate hydratase 2 / 2-methylisocitrate dehydratase: acnB.
4) Isocitrate => Glyoxylate. Reaction R00479. No gene is listed for this step.
5) Acetyl-CoA + Glyoxylate => (S)-Malate. Reaction R00472 or R00473 then R10612. No gene is listed for this step.
6) (S)-Malate <=> Oxaloacetate. (S)-Malate + NAD+ <=> Oxaloacetate + NADH + H+ (R00342, EC 1.1.1.37). Catalysed by malate dehydrogenase: mdh (EM595_0443).

Further reactions:
- 2-Phosphoglycolate => Glycolate. 2-Phosphoglycolate + H2O <=> Glycolate + Orthophosphate (R01334, EC 3.1.3.18). Catalysed by phosphoglycolate phosphatase: gph (EM595_0331).
- Hydrogen peroxide => Oxygen. 2 Hydrogen peroxide <=> Oxygen + 2 H2O (R00009, EC 1.11.1.6). Catalysed by catalase: katE (EM595_1649), katA (EM595_2492), katB (EM595_3189), EM595_p0214.
- Glycine => L-Serine. 5,10-Methylenetetrahydrofolate + Glycine + H2O <=> Tetrahydrofolate + L-Serine (R00945, EC 2.1.2.1). Catalysed by glycine hydroxymethyltransferase: glyA (EM595_2692).
- Hydroxypyruvate => D-Glycerate. D-Glycerate + NAD+ <=> Hydroxypyruvate + NADH + H+ (R01388, EC 1.1.1.81). Catalysed by glyoxylate/hydroxypyruvate/2-ketogluconate reductase: yiaE (EM595_3427); glyoxylate/hydroxypyruvate reductase: ghrA (EM595_1522).
- Hydroxypyruvate => D-Glycerate. D-Glycerate + NADP+ <=> Hydroxypyruvate + NADPH + H+ (R01392, EC 1.1.1.79, 1.1.1.81). Catalysed by glyoxylate/hydroxypyruvate/2-ketogluconate reductase: yiaE; glyoxylate/hydroxypyruvate reductase: ghrA.
- Glycine => Ammonia. Glycine + Tetrahydrofolate + NAD+ <=> 5,10-Methylenetetrahydrofolate + Ammonia + CO2 + NADH + H+ (R01221, EC 1.4.1.27). Catalysed by glycine cleavage system P protein (glycine dehydrogenase): gcvP (EM595_2893); dihydrolipoyl dehydrogenase: lpdA (EM595_0753); glycine cleavage system T protein (aminomethyltransferase): gcvT (EM595_2895); glycine cleavage system H protein: gcvH (EM595_2894).
- Formate <=> CO2. Formate + NAD+ <=> H+ + CO2 + NADH (R00519, EC 1.17.1.9). Catalysed by formate dehydrogenase major subunit: yjgC (EM595_2957).
- Glycolaldehyde <=> Glycolate. Glycolaldehyde + NAD+ + H2O <=> Glycolate + NADH + H+ (R01333, EC 1.2.1.21). Catalysed by lactaldehyde dehydrogenase / glycolaldehyde dehydrogenase: aldA (EM595_1859).
- Glycolate <=> Glyoxylate. Glycolate + NADP+ <=> Glyoxylate + NADPH + H+ (R00465, EC 1.1.1.79). Catalysed by glyoxylate/hydroxypyruvate/2-ketogluconate reductase: yiaE; glyoxylate/hydroxypyruvate reductase: ghrA.
- L-Glutamate => L-Glutamine. ATP + L-Glutamate + Ammonia <=> ADP + Orthophosphate + L-Glutamine (R00253, EC 6.3.1.2). Catalysed by glutamine synthetase: glnA (EM595_0032).
- Hydroxypyruvate <=> 2-Hydroxy-3-oxopropanoate (R01394, EC 5.3.1.22). Catalysed by hydroxypyruvate isomerase: EM595_1553.
- D-Glycerate <=> 2-Hydroxy-3-oxopropanoate. D-Glycerate + NAD+ <=> 2-Hydroxy-3-oxopropanoate + NADH + H+ (R01745, EC 1.1.1.60). Catalysed by 2-hydroxy-3-oxopropionate reductase: yhaE (EM595_2825).
- D-Glycerate <=> 2-Hydroxy-3-oxopropanoate. D-Glycerate + NADP+ <=> 2-Hydroxy-3-oxopropanoate + NADPH + H+ (R01747, EC 1.1.1.60). Catalysed by 2-hydroxy-3-oxopropionate reductase: yhaE.
- D-Glycerate => 2-Phospho-D-glycerate. D-Glycerate + ATP <=> 2-Phospho-D-glycerate + ADP (R08572, EC 2.7.1.165). Catalysed by glycerate 2-kinase: yhaD (EM595_2824).
- Acetate => Acetyl-CoA. ATP + Acetate + CoA <=> AMP + Diphosphate + Acetyl-CoA (R00235, EC 6.2.1.1). Catalysed by acetyl-CoA synthetase: acs (EM595_3162).
- 4-Hydroxy-2-oxoglutarate <=> Pyruvate + Glyoxylate (R00470, EC 4.1.3.42). Catalysed by 2-dehydro-3-deoxyphosphogluconate aldolase / (4S)-4-hydroxy-2-oxoglutarate aldolase: eda (EM595_2123).
- N-Formylderivatives => Formate. 10-Formyltetrahydrofolate + H2O <=> Formate + Tetrahydrofolate (R00944, EC 3.5.1.10). Catalysed by formyltetrahydrofolate deformylase: purU (EM595_1997).

Compounds on the reference map, across all species:
Oxygen; CO2; Ammonia; Pyruvate; Acetyl-CoA; L-Glutamate; 2-Oxoglutarate; Hydrogen peroxide; Acetate; Oxaloacetate; Glycine; Succinate; Glyoxylate; Formate; L-Glutamine; L-Serine; Succinyl-CoA; Propanoyl-CoA; Glycerone phosphate; Butanoyl-CoA; (S)-Malate; Citrate; Glycolate; Hydroxypyruvate; 3-Phospho-D-glycerate; Oxalate; D-Glycerate; Glycolaldehyde; Isocitrate; Oxalyl-CoA; Acetoacetyl-CoA; cis-Aconitate; meso-Tartaric acid; 2-Phospho-D-glycerate; (S)-Methylmalonyl-CoA; Formyl-CoA; Crotonoyl-CoA; Pentanoyl-CoA; (R,R)-Tartaric acid; Dihydroxyfumarate; 2-Phosphoglycolate; 4-Hydroxy-2-oxoglutarate; 2-Hydroxy-3-oxopropanoate; D-Ribulose 1,5-bisphosphate; (R)-Methylmalonyl-CoA; Ethylene glycol; Mesaconate; 3-Ethylmalate; 3-Oxalomalate; 3-Propylmalate; Formyl phosphate; 2-Hydroxy-3-oxoadipate; 2-Hydroxy-3-oxosuccinate; trans-2,3-Epoxysuccinate; (R)-3-Hydroxybutanoyl-CoA; L-threo-3-Methylaspartate; L-Malyl-CoA; L-erythro-3-Methylmalyl-CoA; 2-Methylfumaryl-CoA; N-Formylderivatives; (2S)-Ethylmalonyl-CoA; (2S)-Methylsuccinyl-CoA; (2R)-Ethylmalonyl-CoA; D-Ribulose 1-phosphate

Modules complete in this genome:
- Glycine cleavage system (M00621)

Related pathways:
- Glycolysis / Gluconeogenesis; Citrate cycle (TCA cycle); Pentose phosphate pathway; Ascorbate and aldarate metabolism; Fatty acid degradation; Purine metabolism; Alanine, aspartate and glutamate metabolism; Glycine, serine and threonine metabolism; Pyruvate metabolism; Vitamin B6 metabolism; Nitrogen metabolism
